Organism: Paraburkholderia largidicola. Proteins placed by automatic annotation (unreviewed entries).

Sub-pathway: L-homoserine from L-aspartate
Step 1 of 3: aspartate kinase (EC 2.7.2.4). Genes: ask (PPGU16_12210, A0A7I8BHH6)
  L-aspartate + ATP = 4-phospho-L-aspartate + ADP [RHEA:23776]
Step 2 of 3: aspartate-semialdehyde dehydrogenase (EC 1.2.1.11). Genes: asd (PPGU16_51080, A0A7I8BV00)
  L-aspartate 4-semialdehyde + phosphate + NADP(+) = 4-phospho-L-aspartate + NADPH + H(+) [RHEA:24284]

Sub-pathway: O-succinyl-L-homoserine from L-homoserine
Step 1 of 1: homoserine O-succinyltransferase (EC 2.3.1.46). Genes: metX (PPGU16_00560, A0A7I8BEV5)
  L-homoserine + succinyl-CoA = O-succinyl-L-homoserine + CoA [RHEA:22008]

Sub-pathway: L-homocysteine from O-succinyl-L-homoserine
Step 1 of 1. Genes: metZ (PPGU16_51200, A0A7I8BU41)
  O-succinyl-L-homoserine + hydrogen sulfide = L-homocysteine + succinate [RHEA:27826]

Sub-pathway: L-methionine from L-homocysteine (MetE route)
Step 1 of 1: 5-methyltetrahydropteroyltriglutamate--homocysteine S-methyltransferase (EC 2.1.1.14). Genes: metE (PPGU16_36540, A0A7I8BP98)
  5-methyltetrahydropteroyltri-L-glutamate + L-homocysteine = tetrahydropteroyltri-L-glutamate + L-methionine [RHEA:21196]

Sub-pathway: L-methionine from L-homocysteine (MetH route)
Step 1 of 1: methionine synthase (EC 2.1.1.13). Genes: metH1 (PPGU16_02440, A0A7I8BF70)
  (6S)-5-methyl-5,6,7,8-tetrahydrofolate + L-homocysteine = (6S)-5,6,7,8-tetrahydrofolate + L-methionine [RHEA:11172]

Not placed at a step:
Other members. Genes: hom (PPGU16_16690, A0A7I8BIZ4)

Pathway: L-methionine biosynthesis via de novo pathway (amino-acid biosynthesis) in Paraburkholderia largidicola.
